L-homocysteine biosynthesis in Chryseobacterium pennipullorum

Class: Amino-acid biosynthesis. Proteins placed by automatic annotation (unreviewed entries).

Sub-pathway: L-homocysteine from S-adenosyl-L-homocysteine
Step 1 of 1: adenosylhomocysteinase (EC 3.13.2.1). Genes: ahcY (DRF67_02545, A0A3D9B7M9)
  S-adenosyl-L-homocysteine + H2O = L-homocysteine + adenosine [RHEA:21708]
